L-valine biosynthesis in Beijerinckia indica subsp. indica ATCC 9039

Class: Amino-acid biosynthesis. Proteins placed by automatic annotation (unreviewed entries).

Sub-pathway: L-valine from pyruvate
Step 1 of 4: acetolactate synthase (EC 2.2.1.6). Genes: Bind_2419 (B2IHY5), Bind_2420 (B2IHY6)
  2 pyruvate + H(+) = (2S)-2-acetolactate + CO2 [RHEA:25249]
Step 4 of 4: branched-chain-amino-acid transaminase (EC 2.6.1.42). Genes: ilvE (Bind_3545, B2IFK6)
  L-leucine + 2-oxoglutarate = 4-methyl-2-oxopentanoate + L-glutamate [RHEA:18321]
  L-valine + 2-oxoglutarate = 3-methyl-2-oxobutanoate + L-glutamate [RHEA:24813]
  L-isoleucine + 2-oxoglutarate = (S)-3-methyl-2-oxopentanoate + L-glutamate [RHEA:24801]
